Thiamine diphosphate biosynthesis in Terrapene triunguis

Class: Cofactor biosynthesis. Proteins placed by automatic annotation (unreviewed entries).

Sub-pathway: thiamine diphosphate from thiamine
Step 1 of 1. Genes: LOC112103624 (A0A674IBJ1), LOC112111016 (A0A674IQ35)
  thiamine + UTP = thiamine diphosphate + UMP + H(+) [RHEA:79423]
